Acetyl-CoA biosynthesis in Pseudomonas viridiflava ICMP 13104

Class: Metabolic intermediate biosynthesis. Proteins placed by automatic annotation (unreviewed entries).

Sub-pathway: acetyl-CoA from acetate
Step 1 of 2: acetate kinase (EC 2.7.2.1). Genes: ackA (AO067_08315, A0A0W0H4D0)
  acetate + ATP = acetyl phosphate + ADP [RHEA:11352]
Step 2 of 2: phosphate acetyltransferase (EC 2.3.1.8). Genes: AO067_22015 (A0A0W0HCV4)
  acetyl-CoA + phosphate = acetyl phosphate + CoA [RHEA:19521]
